One subsystem of EMBL GEMs Pseudomonas syringae pv syringae B728a, a genome-scale metabolic model of Pseudomonas syringae pv syringae B728a: 3 reactions and 7 genes.
The model file names no subsystems; reactions are grouped by the subsystem or pathway that their identifiers have in BiGG, VMH, KEGG or MetaCyc, so a group may be only a fragment of its pathway.

1. Glycerol-3-phosphate dehydrogenase (FAD), EC 1.1.99.5
   FAD + Glycerol 3-phosphate => Dihydroxyacetone phosphate + FADH2  (cytosol)
   Genes: YP_233648.1 or YP_236975.1

2. Inositol 2-dehydrogenase, EC 1.1.1.18
   Myo-Inositol + NAD+ => H+ + NADH + 2-Inosose  (cytosol)
   Genes: YP_235532.1 or YP_236338.1

3. 3-oxoacid CoA-transferase (Succinyl-CoA: acetoacetate), EC 2.8.3.5
   Acetoacetate + Succinyl-CoA => Acetoacetyl-CoA + Succinate  (cytosol)
   Genes: YP_233352.1 or YP_236307.1 or YP_236308.1 or (YP_236307.1 and YP_236308.1)

Subsystem: Central Metabolism